D-alanine biosynthesis in Puniceibacterium sediminis

Class: Amino-acid biosynthesis. Proteins placed by automatic annotation (unreviewed entries).

Sub-pathway: D-alanine from L-alanine
Step 1 of 1: alanine racemase (EC 5.1.1.1). Genes: SAMN06265370_111100 (A0A238XIX3)
  L-alanine = D-alanine [RHEA:20249]
